Purine salvage in Mariniplasma anaerobium Mahy22

Genome GCF_016865445.1 (Mycoplasmota); 4 of 5 orthologous groups present.

- DeoD, Purine-nucleoside phosphorylase (COG0813; EC 2.4.2.1): MPAN_RS04230 (WP_176239787.1, 236 aa)
- XapA, Purine nucleoside phosphorylase (COG0005; EC 2.4.2.1): MPAN_RS07860 (WP_176239297.1, 272 aa)
- Apt, Adenine/guanine phosphoribosyltransferases (COG0503; EC 2.4.2.7): MPAN_RS04385 (WP_176239817.1, 170 aa)
- HptA, Hypoxanthine-guanine phosphoribosyltransferase (COG0634; EC 2.4.2.8): MPAN_RS00865 (WP_176239149.1, 183 aa)
Not found in this genome: Hpt1 (COG2236)
